Protein biosynthesis > aminoacyl-tRNA synthetase activities > valine-tRNA ligase
Chondrus crispus, MapMan bin assignment (Mercator4 X4, Ensembl Plants 39)

Identifier: 17.2.22
Parent bin: Protein biosynthesis > aminoacyl-tRNA synthetase activities

Genes assigned to this bin (2):
- CHC_T00005897001 (hypothetical protein)
- CHC_T00001234001 (hypothetical protein)
